Organism: Chara braunii
Source: MapMan bin assignment (PLAZA 5.0)

Genes assigned to this bin (1):
- CBR_g18875

MapMan bin: Photosynthesis > photophosphorylation > photosystem II > PS-II complex > component PsbTn
Identifier: 1.1.1.2.10
Parent bin: Photosynthesis > photophosphorylation > photosystem II > PS-II complex
